# C5-Branched dibasic acid metabolism - Bordetella holmesii ATCC 51541
KEGG pathway bho00660
Organism: Bordetella holmesii ATCC 51541 (Prokaryotes > Bacteria > Betaproteobacteria > Bordetella)
Genes are placed on KEGG's reference pathway by orthology. The organism may not use every step.
Class: Metabolism > Carbohydrate metabolism

Isoleucine biosynthesis, pyruvate => 2-oxobutanoate (module M00535, partly present):
1. Pyruvate => (R)-2-Methylmalate. Reaction R07399. No gene is listed for this step.
2. (R)-2-Methylmalate <=> 2-Methylmaleate. (R)-2-Methylmalate <=> 2-Methylmaleate + H2O (R03896, EC 4.2.1.35). Catalysed by 3-isopropylmalate/(R)-2-methylmalate dehydratase large subunit: D560_1026, leuC (D560_3222); 3-isopropylmalate/(R)-2-methylmalate dehydratase small subunit: leuD (D560_3223).
3. 2-Methylmaleate <=> D-erythro-3-Methylmalate. 2-Methylmaleate + H2O <=> D-erythro-3-Methylmalate (R03898, EC 4.2.1.35). Catalysed by 3-isopropylmalate/(R)-2-methylmalate dehydratase large subunit: D560_1026, leuC; 3-isopropylmalate/(R)-2-methylmalate dehydratase small subunit: leuD.
4. D-erythro-3-Methylmalate <=> 2-Oxobutanoate. 2-Oxobutanoate + CO2 + NADH + H+ <=> D-erythro-3-Methylmalate + NAD+ (R00994, EC 1.1.1.85). Catalysed by 3-isopropylmalate dehydrogenase: D560_3225.

Further reactions:
  Pyruvate => Parapyruvate. Parapyruvate <=> 2 Pyruvate (R00008, EC 4.1.3.17). Catalysed by 4-hydroxy-4-methyl-2-oxoglutarate aldolase: ligK (D560_0869).
  Pyruvate => (S)-2-Acetolactate. (S)-2-Acetolactate + CO2 <=> 2 Pyruvate (R00226, EC 2.2.1.6). Catalysed by acetolactate synthase I/II/III large subunit: D560_1660, D560_1349, D560_3083, D560_3089, D560_3590, ilvB (D560_3377); acetolactate synthase I/III small subunit: ilvN (D560_3376).
  cis-Aconitate => Itaconate. cis-Aconitate <=> Itaconate + CO2 (R02243, EC 4.1.1.6). Catalysed by aconitate decarboxylase: D560_0413.
  Itaconate <=> Itaconyl-CoA. ATP + Itaconate + CoA <=> ADP + Orthophosphate + Itaconyl-CoA (R02404, EC 6.2.1.5). Catalysed by succinyl-CoA synthetase alpha subunit: sucD (D560_3180); succinyl-CoA synthetase beta subunit: sucC (D560_3179).
  Itaconyl-CoA <=> Itaconate. Succinyl-CoA + Itaconate <=> Succinate + Itaconyl-CoA (R02407, EC 2.8.3.-). Catalysed by itaconate CoA-transferase: D560_1019.
  (3S)-Citramalyl-CoA <=> Pyruvate. (3S)-Citramalyl-CoA <=> Acetyl-CoA + Pyruvate (R00237, EC 4.1.3.25). Catalysed by (S)-citramalyl-CoA lyase: D560_1018.
  (3S)-Citramalyl-CoA <=> Itaconyl-CoA. (3S)-Citramalyl-CoA <=> Itaconyl-CoA + H2O (R02491, EC 4.2.1.56). Catalysed by itaconyl-CoA hydratase: D560_0129; itaconyl-CoA hydratase / mesaconyl-C4 CoA hydratase: D560_1020.
  (S)-2-Methylmalate <=> (3S)-Citramalyl-CoA. Succinyl-CoA + (S)-2-Methylmalate <=> Succinate + (3S)-Citramalyl-CoA (R03154, EC 2.8.3.22). Catalysed by itaconate CoA-transferase: D560_1019.
